A KEGG organism pathway
Organism: Temnothorax americanus (Eukaryotes > Animals > Insects > Hymenoptera)
Genes are placed on KEGG's reference pathway by orthology. The organism may not use every step.
Only part of this genome's gene assignments is listed here.

Interactions and regulation (reference wiring, genes placed by orthology):
* Key: -> activation, -| inhibition, => induced expression, =| repressed expression, --- binding, -+- dissociation, ..> indirect effect, -/- lost interaction, ... state change.
* Wb group (Wb, Lana, Lanb1, Lanb2) -> Mys/143893531 [ITGB1]
* 143900750 [COL2A]/143906925 [COL4A]/143893969 [COL9A] -> Mys/143893531 [ITGB1]
* Wb group -> Mys/143893531 [ITGB1]
* 143900750 [COL2A]/143906925 [COL4A]/143893969 [COL9A] -> Mys/143893531 [ITGB1]
* Wb group -> Mys/143893531 [ITGB1]
* Wb group -> Mys/143893531 [ITGB1]
* 143893927 [FBN1] -> Mys/143893531 [ITGB1]
* 143900750 [COL2A]/143906925 [COL4A]/143893969 [COL9A] -> Mys/143893531 [ITGB1]
* 143900750 [COL2A]/143906925 [COL4A]/143893969 [COL9A] -> Mys/143893531 [ITGB1]
* Wb group -> the complex of Mys/143893531 [ITGB1] + Mew
* Lana group (Wb, Lana, Lanb1, Lanb2, 143900750 [COL2A], 143906925 [COL4A], 143893969 [COL9A], 143893927 [FBN1]) -> the complex of Mys/143893531 [ITGB1] + Mew/143898335 [ITGA8]
* the complex of Mys/143893531 [ITGB1] + Mew/143898335 [ITGA8] -> Jbug/Cher; Rhea; Vinc; 143897880 [PXN]; Actn; the complex of Parvin + Stck + Ilk; Fak; Src64b
* Src64b -> Pi3k21b/Pi3k92e
* Pi3k21b/Pi3k92e -> Akt (indirect effect)
* Akt -> Tor (phosphorylation)
* Fak -> Pi3k21b/Pi3k92e
* Ilk -| 143897187 [GSK3B] (phosphorylation)
* Ilk -> Akt (phosphorylation)
* 143897187 [GSK3B] -| Arm (phosphorylation)
* Arm -> Cycd (indirect effect)

Genes:
* Pi3k92e (143901885): phosphatidylinositol-4,5-bisphosphate 3-kinase catalytic subunit alpha/beta/delta [K00922; EC 2.7.1.153]
* Arm (143902551): catenin beta 1 [K02105]
* Pi3k21b (143897213): phosphoinositide-3-kinase regulatory subunit alpha/beta/delta [K02649]
* 143897187: glycogen synthase kinase 3 beta [K03083; EC 2.7.11.26]
* Egfr (143895499): epidermal growth factor receptor [K04361; EC 2.7.10.1]
* Mtl (143900446): Ras-related C3 botulinum toxin substrate 1 [K04392]
* Rac1 (143905100): Ras-related C3 botulinum toxin substrate 1 [K04392]
* 143905628: Ras-related C3 botulinum toxin substrate 1 [K04392]
* Jbug (143901959): filamin-A [K04437]
* Cher (143908769): filamin-A [K04437]
* Akt (143894293): RAC serine/threonine-protein kinase [K04456; EC 2.7.11.1]
* Pvr (143895629): FMS-like tyrosine kinase 1 [K05096; EC 2.7.10.1]
* Lanb2 (143901208): laminin, gamma 1 [K05635]
* Lanb1 (143896917): laminin, beta 1 [K05636]
* Wb (143900541): laminin, alpha 1/2 [K05637]
* Actn (143900220): actinin alpha 1/4 [K05699]
* Vinc (143895241): vinculin [K05700]
* Src64b (143903361): tyrosine-protein kinase Src [K05704; EC 2.7.10.2]
* 143893531: integrin beta 1 [K05719]
* Mys (143906958): integrin beta 1 [K05719]
* Fak (143904990): focal adhesion kinase 1 [K05725; EC 2.7.10.2]
* 143897880: paxillin [K05760]
* 143906925: collagen type IV alpha [K06237]
* Lana (143907590): laminin, alpha 3/5 [K06240]
* Rhea (143901088): talin [K06271]
* Ilk (143899480): integrin-linked kinase [K06272; EC 2.7.11.1]
* Parvin (143894569): parvin [K06275]
* Mew (143901724): integrin alpha 7 [K06583]
* 143898335: integrin alpha 8 [K06584]
* 143893927: fibrillin 1 [K06825]
* Tor (143904541): serine/threonine-protein kinase mTOR [K07203; EC 2.7.11.1]
* 143893969: collagen type IX alpha [K08131]
* Cycd (143905245): G1/S-specific cyclin-D2 [K10151]
* 143900750: collagen type II alpha [K19719]
* Stck (143902302): LIM and senescent cell antigen-like-containing domain protein 1/2 [K23354]

This pathway is Integrin signaling - Temnothorax americanus.
KEGG pathway tame04518
